KDO(2)-lipid A biosynthesis in Erythrobacter aureus

Class: Glycolipid biosynthesis. Proteins placed by automatic annotation (unreviewed entries).

Other members. Genes: acpP (DVR09_07905, A0A345YEC1)
